Clusters of the STRING functional association network
Organism: Thermococcus nautili
Each line gives the genes, then the name.

BD01_0810 (Nucleotide-binding protein implicated in inhibition of septum formatio); BD01_0811 (Hypothetical protein); BD01_0812 (ATPase (PilT family)); BD01_0813 (ATPases involved in chromosome partitioning); BD01_0814 (GTPase SAR1-related small G protein) -> Mixed, incl. ATP binding protein MinD/FleN, and Nucleoside-triphosphate diphosphatase activity
tmk (Thymidylate kinase); dcd (Deoxycytidine deaminase); upp (Uracil phosphoribosyltransferase); thyX (Putative alternative thymidylate synthase); pyrG (CTP synthase (UTP-ammonia lyase)); queE (Organic radical activating enzyme); BD01_0387 (Ribosomal protein L18); purO (Archaeal IMP cyclohydrolase); BD01_0510 (ATP-utilizing enzymes of ATP-grasp superfamily (probably carboligases)); purC (Phosphoribosylaminoimidazolesuccinocarboxamide (SAICAR) synthase); BD01_0540 (Aspartate racemase); BD01_0559 (Aspartate racemase); surE (Putative acid phosphatase); BD01_0815 (Asparagine synthase (glutamine-hydrolyzing)); purA (Adenylosuccinate synthase); BD01_0890 (Adenylosuccinate lyase); BD01_1046 (Maleate cis-trans isomerase); pyrI (Aspartate carbamoyltransferase, regulatory subunit); pyrB (Aspartate carbamoyltransferase, catalytic chain); BD01_1273 (Asparaginase); BD01_1284 (Deoxycytidylate deaminase); BD01_1292 (Oxygen-sensitive ribonucleoside-triphosphate reductase); guaB (IMP dehydrogenase/GMP reductase); pyrK (2-polyprenylphenol hydroxylase-related flavodoxin oxidoreductase); pyrC (Dihydroorotase-related cyclic amidohydrolase); BD01_1469 (Ribonucleotide reductase, alpha subunit); pyrH (Uridylate kinase); pyrD (Dihydroorotate dehydrogenase); pyrE (Orotate phosphoribosyltransferase); pyrF (Orotidine-5'-phosphate decarboxylase); tdk (Thymidine kinase); guaAA (GMP synthase - Glutamine amidotransferase domain); vapC-9 (Putative nucleic acid-binding protein, contains PIN domain); BD01_1740 (Hypothetical protein); guaAB (GMP synthase, PP-ATPase domain/subunit); purP (ATP-utilizing enzymes of ATP-grasp superfamily (probably carboligases)); purL (Phosphoribosylformylglycinamidine (FGAM) synthase, synthetase domain); purQ (Phosphoribosylformylglycinamidine (FGAM) synthase, glutamine amidotran); purS (Phosphoribosylformylglycinamidine (FGAM) synthase, PurS component); BD01_1746 (Putative Rossmann fold nucleotide-binding protein); BD01_1747 (ATP-utilizing enzymes of ATP-grasp superfamily (probably carboligases)); purD (Phosphoribosylamine-glycine ligase); BD01_1749 (Hypothetical protein); BD01_1750 (Hypothetical protein); purE (Phosphoribosylcarboxyaminoimidazole (NCAIR) mutase); purT (Formate-dependent phosphoribosylglycinamide formyltransferase (GAR tra); purM (Phosphoribosylaminoimidazole synthetase); purC-2 (Phosphoribosylaminoimidazolesuccinocarboxamide (SAICAR) synthase); purF (Glutamine phosphoribosylpyrophosphate amidotransferase); BD01_1860 (Putative ribosomal protein); BD01_2119 (L-asparaginase/archaeal Glu-tRNAGln amidotransferase subunit D); BD01_2143 (Permease) -> Nucleoside monophosphate biosynthetic process, and Pyrimidine metabolism
tmk (Thymidylate kinase); dcd (Deoxycytidine deaminase); upp (Uracil phosphoribosyltransferase); thyX (Putative alternative thymidylate synthase); pyrG (CTP synthase (UTP-ammonia lyase)); queE (Organic radical activating enzyme); BD01_0387 (Ribosomal protein L18); purO (Archaeal IMP cyclohydrolase); BD01_0510 (ATP-utilizing enzymes of ATP-grasp superfamily (probably carboligases)); purC (Phosphoribosylaminoimidazolesuccinocarboxamide (SAICAR) synthase); surE (Putative acid phosphatase); purA (Adenylosuccinate synthase); BD01_0890 (Adenylosuccinate lyase); BD01_1284 (Deoxycytidylate deaminase); BD01_1292 (Oxygen-sensitive ribonucleoside-triphosphate reductase); guaB (IMP dehydrogenase/GMP reductase); pyrK (2-polyprenylphenol hydroxylase-related flavodoxin oxidoreductase); pyrC (Dihydroorotase-related cyclic amidohydrolase); BD01_1469 (Ribonucleotide reductase, alpha subunit); pyrH (Uridylate kinase); pyrD (Dihydroorotate dehydrogenase); pyrE (Orotate phosphoribosyltransferase); pyrF (Orotidine-5'-phosphate decarboxylase); tdk (Thymidine kinase); guaAA (GMP synthase - Glutamine amidotransferase domain); vapC-9 (Putative nucleic acid-binding protein, contains PIN domain); BD01_1740 (Hypothetical protein); guaAB (GMP synthase, PP-ATPase domain/subunit); purP (ATP-utilizing enzymes of ATP-grasp superfamily (probably carboligases)); purL (Phosphoribosylformylglycinamidine (FGAM) synthase, synthetase domain); purQ (Phosphoribosylformylglycinamidine (FGAM) synthase, glutamine amidotran); purS (Phosphoribosylformylglycinamidine (FGAM) synthase, PurS component); BD01_1746 (Putative Rossmann fold nucleotide-binding protein); BD01_1747 (ATP-utilizing enzymes of ATP-grasp superfamily (probably carboligases)); purD (Phosphoribosylamine-glycine ligase); BD01_1749 (Hypothetical protein); BD01_1750 (Hypothetical protein); purE (Phosphoribosylcarboxyaminoimidazole (NCAIR) mutase); purT (Formate-dependent phosphoribosylglycinamide formyltransferase (GAR tra); purM (Phosphoribosylaminoimidazole synthetase); purC-2 (Phosphoribosylaminoimidazolesuccinocarboxamide (SAICAR) synthase); purF (Glutamine phosphoribosylpyrophosphate amidotransferase); BD01_1860 (Putative ribosomal protein); BD01_2143 (Permease) -> Nucleoside monophosphate biosynthetic process, and Pyrimidine metabolism
tmk (Thymidylate kinase); dcd (Deoxycytidine deaminase); upp (Uracil phosphoribosyltransferase); thyX (Putative alternative thymidylate synthase); pyrG (CTP synthase (UTP-ammonia lyase)); queE (Organic radical activating enzyme); BD01_0387 (Ribosomal protein L18); purO (Archaeal IMP cyclohydrolase); BD01_0510 (ATP-utilizing enzymes of ATP-grasp superfamily (probably carboligases)); purC (Phosphoribosylaminoimidazolesuccinocarboxamide (SAICAR) synthase); surE (Putative acid phosphatase); purA (Adenylosuccinate synthase); BD01_0890 (Adenylosuccinate lyase); BD01_1284 (Deoxycytidylate deaminase); BD01_1292 (Oxygen-sensitive ribonucleoside-triphosphate reductase); guaB (IMP dehydrogenase/GMP reductase); pyrK (2-polyprenylphenol hydroxylase-related flavodoxin oxidoreductase); pyrC (Dihydroorotase-related cyclic amidohydrolase); BD01_1469 (Ribonucleotide reductase, alpha subunit); pyrH (Uridylate kinase); pyrD (Dihydroorotate dehydrogenase); pyrE (Orotate phosphoribosyltransferase); pyrF (Orotidine-5'-phosphate decarboxylase); tdk (Thymidine kinase); guaAA (GMP synthase - Glutamine amidotransferase domain); guaAB (GMP synthase, PP-ATPase domain/subunit); purP (ATP-utilizing enzymes of ATP-grasp superfamily (probably carboligases)); purL (Phosphoribosylformylglycinamidine (FGAM) synthase, synthetase domain); purQ (Phosphoribosylformylglycinamidine (FGAM) synthase, glutamine amidotran); purS (Phosphoribosylformylglycinamidine (FGAM) synthase, PurS component); BD01_1747 (ATP-utilizing enzymes of ATP-grasp superfamily (probably carboligases)); purD (Phosphoribosylamine-glycine ligase); purE (Phosphoribosylcarboxyaminoimidazole (NCAIR) mutase); purT (Formate-dependent phosphoribosylglycinamide formyltransferase (GAR tra); purM (Phosphoribosylaminoimidazole synthetase); purC-2 (Phosphoribosylaminoimidazolesuccinocarboxamide (SAICAR) synthase); purF (Glutamine phosphoribosylpyrophosphate amidotransferase); BD01_1860 (Putative ribosomal protein); BD01_2143 (Permease) -> Nucleoside monophosphate biosynthetic process, and Pyrimidine metabolism
upp (Uracil phosphoribosyltransferase); BD01_0387 (Ribosomal protein L18); purO (Archaeal IMP cyclohydrolase); BD01_0510 (ATP-utilizing enzymes of ATP-grasp superfamily (probably carboligases)); purC (Phosphoribosylaminoimidazolesuccinocarboxamide (SAICAR) synthase); surE (Putative acid phosphatase); purA (Adenylosuccinate synthase); BD01_0890 (Adenylosuccinate lyase); guaB (IMP dehydrogenase/GMP reductase); pyrK (2-polyprenylphenol hydroxylase-related flavodoxin oxidoreductase); pyrC (Dihydroorotase-related cyclic amidohydrolase); pyrH (Uridylate kinase); pyrD (Dihydroorotate dehydrogenase); pyrE (Orotate phosphoribosyltransferase); pyrF (Orotidine-5'-phosphate decarboxylase); guaAA (GMP synthase - Glutamine amidotransferase domain); guaAB (GMP synthase, PP-ATPase domain/subunit); purP (ATP-utilizing enzymes of ATP-grasp superfamily (probably carboligases)); purL (Phosphoribosylformylglycinamidine (FGAM) synthase, synthetase domain); purQ (Phosphoribosylformylglycinamidine (FGAM) synthase, glutamine amidotran); purS (Phosphoribosylformylglycinamidine (FGAM) synthase, PurS component); BD01_1747 (ATP-utilizing enzymes of ATP-grasp superfamily (probably carboligases)); purD (Phosphoribosylamine-glycine ligase); purE (Phosphoribosylcarboxyaminoimidazole (NCAIR) mutase); purT (Formate-dependent phosphoribosylglycinamide formyltransferase (GAR tra); purM (Phosphoribosylaminoimidazole synthetase); purC-2 (Phosphoribosylaminoimidazolesuccinocarboxamide (SAICAR) synthase); purF (Glutamine phosphoribosylpyrophosphate amidotransferase); BD01_1860 (Putative ribosomal protein); BD01_2143 (Permease) -> Ribonucleoside monophosphate biosynthetic process
purO (Archaeal IMP cyclohydrolase); BD01_0510 (ATP-utilizing enzymes of ATP-grasp superfamily (probably carboligases)); purC (Phosphoribosylaminoimidazolesuccinocarboxamide (SAICAR) synthase); purA (Adenylosuccinate synthase); BD01_0890 (Adenylosuccinate lyase); purP (ATP-utilizing enzymes of ATP-grasp superfamily (probably carboligases)); purL (Phosphoribosylformylglycinamidine (FGAM) synthase, synthetase domain); purQ (Phosphoribosylformylglycinamidine (FGAM) synthase, glutamine amidotran); purS (Phosphoribosylformylglycinamidine (FGAM) synthase, PurS component); BD01_1747 (ATP-utilizing enzymes of ATP-grasp superfamily (probably carboligases)); purD (Phosphoribosylamine-glycine ligase); purE (Phosphoribosylcarboxyaminoimidazole (NCAIR) mutase); purT (Formate-dependent phosphoribosylglycinamide formyltransferase (GAR tra); purM (Phosphoribosylaminoimidazole synthetase); purC-2 (Phosphoribosylaminoimidazolesuccinocarboxamide (SAICAR) synthase); purF (Glutamine phosphoribosylpyrophosphate amidotransferase); BD01_2143 (Permease) -> IMP metabolic process
purC (Phosphoribosylaminoimidazolesuccinocarboxamide (SAICAR) synthase); purA (Adenylosuccinate synthase); BD01_0890 (Adenylosuccinate lyase); purL (Phosphoribosylformylglycinamidine (FGAM) synthase, synthetase domain); purQ (Phosphoribosylformylglycinamidine (FGAM) synthase, glutamine amidotran); purS (Phosphoribosylformylglycinamidine (FGAM) synthase, PurS component); purD (Phosphoribosylamine-glycine ligase); purE (Phosphoribosylcarboxyaminoimidazole (NCAIR) mutase); purT (Formate-dependent phosphoribosylglycinamide formyltransferase (GAR tra); purM (Phosphoribosylaminoimidazole synthetase); purC-2 (Phosphoribosylaminoimidazolesuccinocarboxamide (SAICAR) synthase); purF (Glutamine phosphoribosylpyrophosphate amidotransferase) -> De novo IMP biosynthetic process
purL (Phosphoribosylformylglycinamidine (FGAM) synthase, synthetase domain); purQ (Phosphoribosylformylglycinamidine (FGAM) synthase, glutamine amidotran); purS (Phosphoribosylformylglycinamidine (FGAM) synthase, PurS component); purD (Phosphoribosylamine-glycine ligase); purE (Phosphoribosylcarboxyaminoimidazole (NCAIR) mutase); purM (Phosphoribosylaminoimidazole synthetase); purF (Glutamine phosphoribosylpyrophosphate amidotransferase) -> De novo IMP biosynthetic process
upp (Uracil phosphoribosyltransferase); BD01_0387 (Ribosomal protein L18); surE (Putative acid phosphatase); guaB (IMP dehydrogenase/GMP reductase); pyrK (2-polyprenylphenol hydroxylase-related flavodoxin oxidoreductase); pyrC (Dihydroorotase-related cyclic amidohydrolase); pyrH (Uridylate kinase); pyrD (Dihydroorotate dehydrogenase); pyrE (Orotate phosphoribosyltransferase); pyrF (Orotidine-5'-phosphate decarboxylase); guaAA (GMP synthase - Glutamine amidotransferase domain); guaAB (GMP synthase, PP-ATPase domain/subunit); BD01_1860 (Putative ribosomal protein) -> UMP metabolic process, and GMP biosynthesis
surE (Putative acid phosphatase); guaB (IMP dehydrogenase/GMP reductase); guaAA (GMP synthase - Glutamine amidotransferase domain); guaAB (GMP synthase, PP-ATPase domain/subunit); BD01_1860 (Putative ribosomal protein) -> GMP biosynthesis, and Nucleoside-triphosphate diphosphatase activity
pyrK (2-polyprenylphenol hydroxylase-related flavodoxin oxidoreductase); pyrC (Dihydroorotase-related cyclic amidohydrolase); pyrD (Dihydroorotate dehydrogenase); pyrE (Orotate phosphoribosyltransferase); pyrF (Orotidine-5'-phosphate decarboxylase) -> De novo UMP biosynthetic process
tmk (Thymidylate kinase); thyX (Putative alternative thymidylate synthase); BD01_1284 (Deoxycytidylate deaminase); BD01_1469 (Ribonucleotide reductase, alpha subunit); tdk (Thymidine kinase) -> DNA synthesis, and dTTP metabolic process
vapC-9 (Putative nucleic acid-binding protein, contains PIN domain); BD01_1740 (Hypothetical protein); BD01_1746 (Putative Rossmann fold nucleotide-binding protein); BD01_1749 (Hypothetical protein); BD01_1750 (Hypothetical protein) -> Mixed, incl. Pae0151-like, PIN domain, and AF2212-like
BD01_0540 (Aspartate racemase); BD01_0559 (Aspartate racemase); BD01_0815 (Asparagine synthase (glutamine-hydrolyzing)); pyrI (Aspartate carbamoyltransferase, regulatory subunit); pyrB (Aspartate carbamoyltransferase, catalytic chain) -> Asp/Glu racemase, and Asparagine metabolic process
gcvPB (Glycine cleavage system protein P (pyridoxal-binding), C-terminal doma); gcvPA (Glycine cleavage system protein P (pyridoxal-binding), N-terminal doma); glyA (Glycine/serine hydroxymethyltransferase); BD01_0652 (NADPH-dependent glutamate synthase beta chain-related oxidoreductase); glmS (Glucosamine 6-phosphate synthetase, contains amidotransferase and phos); BD01_1345 (Putative phosphosugar isomerase); BD01_1425 (Glutamine synthetase); BD01_1534 (Putative NAD(FAD)-dependent dehydrogenase); BD01_1535 (Glycine/D-amino acid oxidases (deaminating)); BD01_1545 (Glycine/D-amino acid oxidases (deaminating)); BD01_1546 (Putative NAD(FAD)-dependent dehydrogenase); BD01_1547 (Fe-S-cluster-containing hydrogenase components 2); BD01_1548 (Hypothetical protein); BD01_1549 (Putative NAD(FAD)-dependent dehydrogenase); BD01_1682 (2-polyprenylphenol hydroxylase-related flavodoxin oxidoreductase); BD01_1683 (NADPH-dependent glutamate synthase beta chain-related oxidoreductase); gcvH (Glycine cleavage system H protein (lipoate-binding)); BD01_1895 (NADPH-dependent glutamate synthase beta chain-related oxidoreductase); gcvT (Glycine cleavage system T protein (aminomethyltransferase)); BD01_1979 (2-polyprenylphenol hydroxylase-related flavodoxin oxidoreductase); BD01_1980 (NADPH-dependent glutamate synthase beta chain-related oxidoreductase) -> Glycine, serine and threonine metabolism, and Nitrogen metabolism
gcvPB (Glycine cleavage system protein P (pyridoxal-binding), C-terminal doma); gcvPA (Glycine cleavage system protein P (pyridoxal-binding), N-terminal doma); glyA (Glycine/serine hydroxymethyltransferase); BD01_1534 (Putative NAD(FAD)-dependent dehydrogenase); BD01_1535 (Glycine/D-amino acid oxidases (deaminating)); BD01_1545 (Glycine/D-amino acid oxidases (deaminating)); BD01_1546 (Putative NAD(FAD)-dependent dehydrogenase); BD01_1547 (Fe-S-cluster-containing hydrogenase components 2); BD01_1548 (Hypothetical protein); BD01_1549 (Putative NAD(FAD)-dependent dehydrogenase); gcvH (Glycine cleavage system H protein (lipoate-binding)); gcvT (Glycine cleavage system T protein (aminomethyltransferase)) -> Glycine, serine and threonine metabolism, and SoxA, A3 domain
BD01_1534 (Putative NAD(FAD)-dependent dehydrogenase); BD01_1535 (Glycine/D-amino acid oxidases (deaminating)); BD01_1545 (Glycine/D-amino acid oxidases (deaminating)); BD01_1546 (Putative NAD(FAD)-dependent dehydrogenase); BD01_1547 (Fe-S-cluster-containing hydrogenase components 2); BD01_1549 (Putative NAD(FAD)-dependent dehydrogenase) -> SoxA, A3 domain, and FAD dependent oxidoreductase
gcvPB (Glycine cleavage system protein P (pyridoxal-binding), C-terminal doma); gcvPA (Glycine cleavage system protein P (pyridoxal-binding), N-terminal doma); glyA (Glycine/serine hydroxymethyltransferase); gcvH (Glycine cleavage system H protein (lipoate-binding)); gcvT (Glycine cleavage system T protein (aminomethyltransferase)) -> Glycine catabolic process
BD01_0652 (NADPH-dependent glutamate synthase beta chain-related oxidoreductase); glmS (Glucosamine 6-phosphate synthetase, contains amidotransferase and phos); BD01_1345 (Putative phosphosugar isomerase); BD01_1425 (Glutamine synthetase); BD01_1895 (NADPH-dependent glutamate synthase beta chain-related oxidoreductase) -> SIS domain, and Nitrogen metabolism
BD01_0029 (Glucan phosphorylase); BD01_0270 (Ornithine carbamoyltransferase); cobB (NAD-dependent protein deacetylase, SIR2 family); BD01_1125 (Ribosomal protein S27E); prs (Phosphoribosylpyrophosphate synthetase); BD01_1353 (Alpha-amylase/alpha-mannosidase); nadE (NAD synthase); BD01_1440 (Phosphomannomutase); BD01_1443 (Glycogen synthase); pdxT (Putative glutamine amidotransferase involved in pyridoxine biosynthesi); pdxS (Pyridoxine biosynthesis enzyme); nadK (Putative sugar kinase); BD01_1984 (Ribosomal protein L17); BD01_1985 (Transcriptional regulator); BD01_1986 (Putative exporters of the RND superfamily); BD01_1987 (Nicotinic acid phosphoribosyltransferase); BD01_2111 (Amidases related to nicotinamidase); BD01_2259 (Hypothetical protein); BD01_2263 (Glutamate dehydrogenase/leucine dehydrogenase); rpiA (Ribose 5-phosphate isomerase) -> Mixed, incl. Nicotinate and nicotinamide metabolism, and Starch and sucrose metabolism
cobB (NAD-dependent protein deacetylase, SIR2 family); BD01_1125 (Ribosomal protein S27E); nadE (NAD synthase); nadK (Putative sugar kinase); BD01_1984 (Ribosomal protein L17); BD01_1985 (Transcriptional regulator); BD01_1986 (Putative exporters of the RND superfamily); BD01_1987 (Nicotinic acid phosphoribosyltransferase); BD01_2111 (Amidases related to nicotinamidase); BD01_2263 (Glutamate dehydrogenase/leucine dehydrogenase) -> Nicotinate and nicotinamide metabolism, and Sterol-sensing domain
BD01_1125 (Ribosomal protein S27E); nadE (NAD synthase); nadK (Putative sugar kinase); BD01_1987 (Nicotinic acid phosphoribosyltransferase); BD01_2111 (Amidases related to nicotinamidase) -> Nicotinate and nicotinamide metabolism
BD01_0029 (Glucan phosphorylase); BD01_0270 (Ornithine carbamoyltransferase); prs (Phosphoribosylpyrophosphate synthetase); BD01_1353 (Alpha-amylase/alpha-mannosidase); BD01_1440 (Phosphomannomutase); BD01_1443 (Glycogen synthase); pdxT (Putative glutamine amidotransferase involved in pyridoxine biosynthesi); pdxS (Pyridoxine biosynthesis enzyme); BD01_2259 (Hypothetical protein); rpiA (Ribose 5-phosphate isomerase) -> Starch and sucrose metabolism, and Amine-lyase activity
prs (Phosphoribosylpyrophosphate synthetase); BD01_1440 (Phosphomannomutase); pdxT (Putative glutamine amidotransferase involved in pyridoxine biosynthesi); pdxS (Pyridoxine biosynthesis enzyme); rpiA (Ribose 5-phosphate isomerase) -> Amine-lyase activity, and Phosphomannomutase activity
BD01_0029 (Glucan phosphorylase); BD01_0270 (Ornithine carbamoyltransferase); BD01_1353 (Alpha-amylase/alpha-mannosidase); BD01_1443 (Glycogen synthase); BD01_2259 (Hypothetical protein) -> Glycosyl hydrolase family 57, and Glycogen metabolic process
BD01_0503 (Serine proteases of the peptidase family S9A); BD01_0504 (Pyrimidine deaminase); BD01_0505 (Riboflavin synthase alpha chain); ribA (GTP cyclohydrolase II); ribH (Riboflavin synthase beta-chain) -> Riboflavin metabolism
